# A6JYW0
Organism: Rattus norvegicus (translated from human by orthology)
Identifier: A6JYW0

Regulation collected from pathway and interaction resources:
Hgs activates A6JYW0 [NetPath, SignaLink3; PMID 11094085, 23331499]
Tgfbr1 activates A6JYW0 [Cui2007, HPRD, NetPath, PhosphoPoint, SIGNOR, SPIKE, Wang; PMID 9865696]
Tgfbr2 (TGF-beta receptor type-2) activates A6JYW0 [CancerCellMap, Cui2007, HPRD, NetPath, PhosphoPoint, SIGNOR, SPIKE, Wang; PMID 9865696]
A0A0G2JSI8 regulates transcription of A6JYW0 [HTRIdb; PMID 20610535]
Trim28 (Transcription intermediary factor 1-beta) regulates transcription of A6JYW0 [PAZAR; PMID 17542650]
Binding partners, no direction known: A0A0G2JZP9 [HINT, HPRD, Lit-BM-17, SPIKE; PMID 23222715, 24377927, 15231748, 16189514]; A0A1W2Q645 [HPRD, SPIKE; PMID 15231748, 16189514]; A6I1T0 [HPRD, SPIKE; PMID 15231748, 16713569]; A6ICE6 [HPRD, SPIKE; PMID 15231748]; Bmp4 [HPRD, SPIKE; PMID 15231748, 16189514]; Chd6 [HPRD, SPIKE; PMID 15231748, 16713569]; Ctnnb1 [HPRD, SPIKE; PMID 15231748]; Dazap2 [HPRD, SPIKE; PMID 15231748, 16713569]; Eif4g1 [HPRD, SPIKE; PMID 15231748]; Erbin [HPRD, SPIKE; PMID 15231748]; Ets2 [HPRD, SPIKE; PMID 15231748, 16189514]; Fhl2 [HPRD, SPIKE; PMID 15231748, 16713569]; Jup [HPRD, SPIKE; PMID 15231748, 16189514]; Lrp12 [HPRD, Lit-BM-17, SPIKE; PMID 12809483, 17145710]; Nit1 [HPRD, SPIKE; PMID 15231748, 16713569]; Ppp1cb [HPRD, SPIKE; PMID 15231748, 16189514]; Ppp1cc [HINT, HPRD, IntAct, Lit-BM-17, SPIKE; PMID 24366813, 33961781, 15231748, 25416956, 26186194, 16189514]; Ppp2r1a [HPRD, SPIKE; PMID 15231748, 16189514]; Rbbp6 [HPRD, SPIKE; PMID 15231748]; Rhot2 [HPRD, SPIKE; PMID 15231748, 16189514]; Rnf11l2 [HINT, HPRD, Lit-BM-17, SPIKE; PMID 23222715, 24377927, 15231748, 16189514]; Spart [HPRD, SPIKE; PMID 15231748]; Supt5h [HPRD, SPIKE; PMID 15231748]; Ubxn11 [HPRD, SPIKE; PMID 15231748]; Zmynd8 [HPRD, SPIKE; PMID 15231748, 16713569]